# Valine, leucine and isoleucine biosynthesis - Methanococcus vannielii
KEGG pathway mvn00290
Organism: Methanococcus vannielii (Prokaryotes > Archaea > Methanobacteriota > Methanococcus)
Projected from a reference pathway through KEGG orthologs, so not all of it need apply to this organism.
Class: Metabolism > Amino acid metabolism

Valine/isoleucine biosynthesis, pyruvate => valine / 2-oxobutanoate => isoleucine (module M00019, complete in this genome):
1. Pyruvate => (S)-2-Acetolactate. (S)-2-Acetolactate + CO2 <=> 2 Pyruvate (R00226, EC 2.2.1.6). Catalysed by acetolactate synthase I/II/III large subunit: Mevan_1147, Mevan_1543; acetolactate synthase I/III small subunit: Mevan_1542.
2. (S)-2-Acetolactate <=> 3-Hydroxy-3-methyl-2-oxobutanoic acid (R05071, EC 1.1.1.86). Catalysed by ketol-acid reductoisomerase: Mevan_1538.
3. 3-Hydroxy-3-methyl-2-oxobutanoic acid <=> (R)-2,3-Dihydroxy-3-methylbutanoate. (R)-2,3-Dihydroxy-3-methylbutanoate + NADP+ <=> 3-Hydroxy-3-methyl-2-oxobutanoic acid + NADPH + H+ (R04440, EC 1.1.1.86). Catalysed by ketol-acid reductoisomerase: Mevan_1538.
Alternative to steps 2-3: (S)-2-Acetolactate => (R)-2,3-Dihydroxy-3-methylbutanoate. (R)-2,3-Dihydroxy-3-methylbutanoate + NADP+ <=> (S)-2-Acetolactate + NADPH + H+ (R04439, EC 1.1.1.86). Catalysed by ketol-acid reductoisomerase: Mevan_1538.
4. (R)-2,3-Dihydroxy-3-methylbutanoate => 3-Methyl-2-oxobutanoic acid. (R)-2,3-Dihydroxy-3-methylbutanoate <=> 3-Methyl-2-oxobutanoic acid + H2O (R04441, EC 4.2.1.9). Catalysed by dihydroxy-acid dehydratase: Mevan_1329.
5. 3-Methyl-2-oxobutanoic acid => L-Valine. L-Valine + 2-Oxoglutarate <=> 3-Methyl-2-oxobutanoic acid + L-Glutamate (R01214, EC 2.6.1.42). Catalysed by branched-chain amino acid aminotransferase: Mevan_0408, Mevan_1137.
6. New starting compound: 2-Oxobutanoate => (S)-2-Aceto-2-hydroxybutanoate. Pyruvate + 2-Oxobutanoate <=> (S)-2-Aceto-2-hydroxybutanoate + CO2 (R08648, EC 2.2.1.6). Catalysed by acetolactate synthase I/II/III large subunit: Mevan_1147, Mevan_1543; acetolactate synthase I/III small subunit: Mevan_1542.
7. (S)-2-Aceto-2-hydroxybutanoate <=> (R)-3-Hydroxy-3-methyl-2-oxopentanoate (R05069, EC 1.1.1.86). Catalysed by ketol-acid reductoisomerase: Mevan_1538.
8. (R)-3-Hydroxy-3-methyl-2-oxopentanoate <=> (R)-2,3-Dihydroxy-3-methylpentanoate. (R)-2,3-Dihydroxy-3-methylpentanoate + NADP+ <=> (R)-3-Hydroxy-3-methyl-2-oxopentanoate + NADPH + H+ (R05068, EC 1.1.1.86). Catalysed by ketol-acid reductoisomerase: Mevan_1538.
9. (R)-2,3-Dihydroxy-3-methylpentanoate => (S)-3-Methyl-2-oxopentanoic acid. (R)-2,3-Dihydroxy-3-methylpentanoate <=> (S)-3-Methyl-2-oxopentanoic acid + H2O (R05070, EC 4.2.1.9). Catalysed by dihydroxy-acid dehydratase: Mevan_1329.
10. (S)-3-Methyl-2-oxopentanoic acid => L-Isoleucine. L-Isoleucine + 2-Oxoglutarate <=> (S)-3-Methyl-2-oxopentanoic acid + L-Glutamate (R02199, EC 2.6.1.42). Catalysed by branched-chain amino acid aminotransferase: Mevan_0408, Mevan_1137.

Isoleucine biosynthesis, pyruvate => 2-oxobutanoate (module M00535, complete in this genome):
1. Pyruvate => (R)-2-Methylmalate. Acetyl-CoA + Pyruvate + H2O <=> (R)-2-Methylmalate + CoA (R07399, EC 2.3.3.21). Catalysed by (R)-citramalate synthase: Mevan_0347.
2. (R)-2-Methylmalate => 2-Methylmaleate. (R)-2-Methylmalate <=> 2-Methylmaleate + H2O (R03896, EC 4.2.1.35). Catalysed by 3-isopropylmalate/(R)-2-methylmalate dehydratase large subunit: Mevan_0471; 3-isopropylmalate/(R)-2-methylmalate dehydratase small subunit: Mevan_1141.
3. 2-Methylmaleate => D-erythro-3-Methylmalate. 2-Methylmaleate + H2O <=> D-erythro-3-Methylmalate (R03898, EC 4.2.1.35). Catalysed by 3-isopropylmalate/(R)-2-methylmalate dehydratase large subunit: Mevan_0471; 3-isopropylmalate/(R)-2-methylmalate dehydratase small subunit: Mevan_1141.
4. D-erythro-3-Methylmalate => 2-Oxobutanoate. 2-Oxobutanoate + CO2 + NADH + H+ <=> D-erythro-3-Methylmalate + NAD+ (R00994, EC 1.1.1.85). Catalysed by 3-isopropylmalate dehydrogenase: Mevan_1693.

Leucine biosynthesis, 2-oxoisovalerate => 2-oxoisocaproate (module M00432, complete in this genome):
1. 3-Methyl-2-oxobutanoic acid + Acetyl-CoA => alpha-Isopropylmalate. alpha-Isopropylmalate + CoA <=> Acetyl-CoA + 3-Methyl-2-oxobutanoic acid + H2O (R01213, EC 2.3.3.13). Catalysed by 2-isopropylmalate synthase: Mevan_0385.
2. alpha-Isopropylmalate <=> (2R,3S)-3-Isopropylmalate. alpha-Isopropylmalate <=> 2-Isopropylmaleate + H2O (R03968, EC 4.2.1.33). Catalysed by 3-isopropylmalate/(R)-2-methylmalate dehydratase large subunit: Mevan_0471; 3-isopropylmalate/(R)-2-methylmalate dehydratase small subunit: Mevan_1141. Then: (2R,3S)-3-Isopropylmalate <=> 2-Isopropylmaleate + H2O (R04001, EC 4.2.1.33). Catalysed by 3-isopropylmalate/(R)-2-methylmalate dehydratase large subunit: Mevan_0471; 3-isopropylmalate/(R)-2-methylmalate dehydratase small subunit: Mevan_1141.
3. (2R,3S)-3-Isopropylmalate => 4-Methyl-2-oxopentanoate. (2R,3S)-3-Isopropylmalate + NAD+ <=> (2S)-2-Isopropyl-3-oxosuccinate + NADH + H+ (R04426, EC 1.1.1.85). Catalysed by 3-isopropylmalate dehydrogenase: Mevan_1693. Then: 4-Methyl-2-oxopentanoate + CO2 <=> (2S)-2-Isopropyl-3-oxosuccinate (R01652). Non-enzymatic.

Further reactions:
3-Methyl-2-oxobutanoic acid <=> L-Valine. L-Valine + Pyruvate <=> 3-Methyl-2-oxobutanoic acid + L-Alanine (R01215, EC 2.6.1.66). Catalysed by alanine-synthesizing transaminase: Mevan_0707.
L-Leucine <=> 4-Methyl-2-oxopentanoate. L-Leucine + 2-Oxoglutarate <=> 4-Methyl-2-oxopentanoate + L-Glutamate (R01090, EC 2.6.1.42). Catalysed by branched-chain amino acid aminotransferase: Mevan_0408, Mevan_1137.

Modules complete in this genome:
Valine/isoleucine biosynthesis, pyruvate => valine / 2-oxobutanoate => isoleucine (M00019)
Isoleucine biosynthesis, pyruvate => 2-oxobutanoate (M00535)
Leucine biosynthesis, 2-oxoisovalerate => 2-oxoisocaproate (M00432)
